Peinf101Scf00543g12001 targets (part 3 of 4)
Petunia inflata, PlantRegMap

Method: promoter scan with the factor's binding motif, no further support

Genes with the motif in their promoter, continued:
Peinf101Scf00876g15001, Peinf101Scf00876g17001, Peinf101Scf00877g03017, Peinf101Scf00879g03015, Peinf101Scf00879g07010, Peinf101Scf00879g10014, Peinf101Scf00879g14013, Peinf101Scf00883g00007, Peinf101Scf00883g04007, Peinf101Scf00883g08011, Peinf101Scf00883g13004, Peinf101Scf00883g15002, Peinf101Scf00887g01022, Peinf101Scf00887g01034, Peinf101Scf00887g04018, Peinf101Scf00887g05029, Peinf101Scf00887g05031, Peinf101Scf00887g05037, Peinf101Scf00888g05002, Peinf101Scf00888g06031, Peinf101Scf00889g00013, Peinf101Scf00889g00020, Peinf101Scf00889g01041, Peinf101Scf00889g01044, Peinf101Scf00889g02025,
Peinf101Scf00889g03038, Peinf101Scf00889g04016, Peinf101Scf00889g04018, Peinf101Scf00889g06034, Peinf101Scf00889g07029, Peinf101Scf00889g08012, Peinf101Scf00889g08028, Peinf101Scf00889g09017, Peinf101Scf00889g09019, Peinf101Scf00889g11029, Peinf101Scf00889g11040, Peinf101Scf00889g12034, Peinf101Scf00889g12044, Peinf101Scf00889g12047, Peinf101Scf00889g13027, Peinf101Scf00889g14018, Peinf101Scf00889g15028, Peinf101Scf00889g15034, Peinf101Scf00889g15042, Peinf101Scf00889g16028, Peinf101Scf00889g18035, Peinf101Scf00889g19017, Peinf101Scf00889g20004, Peinf101Scf00889g22038, Peinf101Scf00889g22040,
Peinf101Scf00890g00007, Peinf101Scf00890g03001, Peinf101Scf00890g05006, Peinf101Scf00890g07010, Peinf101Scf00890g09017, Peinf101Scf00890g09019, Peinf101Scf00890g09020, Peinf101Scf00898g00029, Peinf101Scf00898g01016, Peinf101Scf00898g02009, Peinf101Scf00898g03002, Peinf101Scf00898g05007, Peinf101Scf00898g05033, Peinf101Scf00898g05043, Peinf101Scf00900g01006, Peinf101Scf00901g02009, Peinf101Scf00901g04011, Peinf101Scf00905g00004, Peinf101Scf00905g02011, Peinf101Scf00906g00015, Peinf101Scf00906g00019, Peinf101Scf00906g01007, Peinf101Scf00906g06001, Peinf101Scf00909g00003, Peinf101Scf00909g01009,
Peinf101Scf00909g01011, Peinf101Scf00909g03002, Peinf101Scf00909g05014, Peinf101Scf00909g07001, Peinf101Scf00909g08007, Peinf101Scf00911g05013, Peinf101Scf00911g07012, Peinf101Scf00914g06022, Peinf101Scf00914g06025, Peinf101Scf00914g07002, Peinf101Scf00914g07015, Peinf101Scf00914g07037, Peinf101Scf00914g07050, Peinf101Scf00914g07060, Peinf101Scf00918g05021, Peinf101Scf00919g00001, Peinf101Scf00921g02004, Peinf101Scf00921g04006, Peinf101Scf00923g01004, Peinf101Scf00923g04006, Peinf101Scf00923g06033, Peinf101Scf00925g06020, Peinf101Scf00925g06023, Peinf101Scf00925g13011, Peinf101Scf00925g15017,
Peinf101Scf00925g15019, Peinf101Scf00926g01015, Peinf101Scf00926g01020, Peinf101Scf00926g02010, Peinf101Scf00926t05001, Peinf101Scf00928g02016, Peinf101Scf00928g03012, Peinf101Scf00928g03016, Peinf101Scf00928g04019, Peinf101Scf00928g04028, Peinf101Scf00928g05008, Peinf101Scf00928g05010, Peinf101Scf00928g08025, Peinf101Scf00928g09012, Peinf101Scf00928g12004, Peinf101Scf00930g00020, Peinf101Scf00930g02010, Peinf101Scf00930g11010, Peinf101Scf00930g12003, Peinf101Scf00930g13009, Peinf101Scf00930g14007, Peinf101Scf00930g17010, Peinf101Scf00930g17014, Peinf101Scf00931g05034, Peinf101Scf00932g01003,
Peinf101Scf00932g02025, Peinf101Scf00935g01003, Peinf101Scf00936g00011, Peinf101Scf00936g01012, Peinf101Scf00936g03003, Peinf101Scf00936g04007, Peinf101Scf00936g05005, Peinf101Scf00936g05012, Peinf101Scf00936t05001, Peinf101Scf00939g00006, Peinf101Scf00939g02004, Peinf101Scf00942g03001, Peinf101Scf00946g02008, Peinf101Scf00947g00007, Peinf101Scf00947g07009, Peinf101Scf00947g08014, Peinf101Scf00947g08015, Peinf101Scf00947g08016, Peinf101Scf00949g01005, Peinf101Scf00951g19010, Peinf101Scf00954g01013, Peinf101Scf00954g03003, Peinf101Scf00954g04004, Peinf101Scf00954g04016, Peinf101Scf00954g05009,
Peinf101Scf00957g02034, Peinf101Scf00957g02035, Peinf101Scf00958g04016, Peinf101Scf00959g00005, Peinf101Scf00959g00016, Peinf101Scf00959g03008, Peinf101Scf00959g04030, Peinf101Scf00959g08016, Peinf101Scf00959g10011, Peinf101Scf00959g12012, Peinf101Scf00960g03008, Peinf101Scf00961g01002, Peinf101Scf00961g03006, Peinf101Scf00961g03018, Peinf101Scf00961g03019, Peinf101Scf00961g04006, Peinf101Scf00961g05006, Peinf101Scf00961g06017, Peinf101Scf00961g06020, Peinf101Scf00961g06021, Peinf101Scf00961g07025, Peinf101Scf00961g08049, Peinf101Scf00961g08055, Peinf101Scf00961g08056, Peinf101Scf00961g11014,
Peinf101Scf00961g11015, Peinf101Scf00962g01037, Peinf101Scf00962g02025, Peinf101Scf00962g03028, Peinf101Scf00962g03033, Peinf101Scf00962g04031, Peinf101Scf00962g04036, Peinf101Scf00962g04037, Peinf101Scf00962g07024, Peinf101Scf00962g07044, Peinf101Scf00962g11018, Peinf101Scf00962g12028, Peinf101Scf00962g13023, Peinf101Scf00962g13024, Peinf101Scf00962g13030, Peinf101Scf00962g14029, Peinf101Scf00962g15024, Peinf101Scf00962g15028, Peinf101Scf00962g17012, Peinf101Scf00962g18040, Peinf101Scf00962g18044, Peinf101Scf00962g20011, Peinf101Scf00962g21024, Peinf101Scf00962g22010, Peinf101Scf00962g22040,
Peinf101Scf00962g22046, Peinf101Scf00962g22047, Peinf101Scf00962g23006, Peinf101Scf00962g23029, Peinf101Scf00962g23032, Peinf101Scf00962g24003, Peinf101Scf00962g26012, Peinf101Scf00965g00009, Peinf101Scf00966g00008, Peinf101Scf00967g13007, Peinf101Scf00968g00011, Peinf101Scf00968g01017, Peinf101Scf00968g03016, Peinf101Scf00968g03017, Peinf101Scf00968g04029, Peinf101Scf00968g06019, Peinf101Scf00968g07023, Peinf101Scf00968g08027, Peinf101Scf00968g09022, Peinf101Scf00968g09031, Peinf101Scf00968g09032, Peinf101Scf00969g01025, Peinf101Scf00969g03024, Peinf101Scf00969g04019, Peinf101Scf00970g03004,
Peinf101Scf00971g00006, Peinf101Scf00973g01013, Peinf101Scf00973g02017, Peinf101Scf00973g03009, Peinf101Scf00973g06043, Peinf101Scf00973g06046, Peinf101Scf00973g06048, Peinf101Scf00974g01012, Peinf101Scf00974g01016, Peinf101Scf00974g02015, Peinf101Scf00974g02016, Peinf101Scf00974g05003, Peinf101Scf00974g06004, Peinf101Scf00974g08001, Peinf101Scf00974g18006, Peinf101Scf00974g20007, Peinf101Scf00974g21012, Peinf101Scf00974g26004, Peinf101Scf00976g07005, Peinf101Scf00978g02011, Peinf101Scf00978g03013, Peinf101Scf00978g04004, Peinf101Scf00978g04017, Peinf101Scf00978t01001, Peinf101Scf00979g02009,
Peinf101Scf00980g00012, Peinf101Scf00981g00007, Peinf101Scf00981g01026, Peinf101Scf00982g01013, Peinf101Scf00982g03029, Peinf101Scf00982g03030, Peinf101Scf00982g04006, Peinf101Scf00982g06021, Peinf101Scf00982g08038, Peinf101Scf00984g05006, Peinf101Scf00984g05007, Peinf101Scf00985g08016, Peinf101Scf00985g08017, Peinf101Scf00986g00010, Peinf101Scf00986g00014, Peinf101Scf00990g00012, Peinf101Scf00992g00015, Peinf101Scf00992g01019, Peinf101Scf00994g05022, Peinf101Scf00995g05002, Peinf101Scf00997g08001, Peinf101Scf00997g09002, Peinf101Scf00997g12006, Peinf101Scf00997g14007, Peinf101Scf00998g01005,
Peinf101Scf00999g01020, Peinf101Scf00999g01023, Peinf101Scf00999g02029, Peinf101Scf00999g03014, Peinf101Scf01000g00017, Peinf101Scf01001g00009, Peinf101Scf01001g00011, Peinf101Scf01001g00037, Peinf101Scf01001g00040, Peinf101Scf01005g01012, Peinf101Scf01005g01017, Peinf101Scf01005g03026, Peinf101Scf01006g00006, Peinf101Scf01007g04011, Peinf101Scf01007g07008, Peinf101Scf01007g07013, Peinf101Scf01008g03006, Peinf101Scf01008g03022, Peinf101Scf01009g06011, Peinf101Scf01010g01004, Peinf101Scf01016g00009, Peinf101Scf01016g03017, Peinf101Scf01016g06010, Peinf101Scf01016g06022, Peinf101Scf01016g07012,
Peinf101Scf01016g08020, Peinf101Scf01018g03012, Peinf101Scf01020g01023, Peinf101Scf01020g02002, Peinf101Scf01020g02038, Peinf101Scf01021g02001, Peinf101Scf01021g07007, Peinf101Scf01025g00007, Peinf101Scf01026g04005, Peinf101Scf01026g11004, Peinf101Scf01027g00020, Peinf101Scf01030g05024, Peinf101Scf01031g03001, Peinf101Scf01032g02003, Peinf101Scf01032g03029, Peinf101Scf01032g03030, Peinf101Scf01032g04003, Peinf101Scf01033g01017, Peinf101Scf01033g01019, Peinf101Scf01034g00018, Peinf101Scf01034g01005, Peinf101Scf01035g00019, Peinf101Scf01035g01031, Peinf101Scf01035g01034, Peinf101Scf01035g01037,
Peinf101Scf01035g01038, Peinf101Scf01035g01040, Peinf101Scf01035g05036, Peinf101Scf01035g06063, Peinf101Scf01037g04011, Peinf101Scf01043g06023, Peinf101Scf01043g06026, Peinf101Scf01043g06028, Peinf101Scf01043g07016, Peinf101Scf01044g00007, Peinf101Scf01044g02005, Peinf101Scf01044g02011, Peinf101Scf01044g02039, Peinf101Scf01044g03029, Peinf101Scf01044g05025, Peinf101Scf01044g05036, Peinf101Scf01044g06069, Peinf101Scf01046g00004, Peinf101Scf01046g02012, Peinf101Scf01046g15007, Peinf101Scf01047g00007, Peinf101Scf01047g02019, Peinf101Scf01047g08021, Peinf101Scf01047g08023, Peinf101Scf01048g03012,
Peinf101Scf01050g01014, Peinf101Scf01050g02006, Peinf101Scf01050g09023, Peinf101Scf01050t02001, Peinf101Scf01055g02003, Peinf101Scf01055g04002, Peinf101Scf01057g03027, Peinf101Scf01057g03034, Peinf101Scf01057g04015, Peinf101Scf01057g06027, Peinf101Scf01057g07014, Peinf101Scf01061g02003, Peinf101Scf01061g05014, Peinf101Scf01061g05016, Peinf101Scf01061g06007, Peinf101Scf01063g02013, Peinf101Scf01063g04026, Peinf101Scf01063g05008, Peinf101Scf01063g07004, Peinf101Scf01063g07019, Peinf101Scf01063g09010, Peinf101Scf01063g12012, Peinf101Scf01063g13015, Peinf101Scf01063g13017, Peinf101Scf01063g14022,
Peinf101Scf01063g14029, Peinf101Scf01063g14032, Peinf101Scf01063g15017, Peinf101Scf01064g01014, Peinf101Scf01064g01018, Peinf101Scf01064g05005, Peinf101Scf01065g01064, Peinf101Scf01069g00024, Peinf101Scf01070g00012, Peinf101Scf01071g01025, Peinf101Scf01072g00012, Peinf101Scf01073g01005, Peinf101Scf01073g01006, Peinf101Scf01074g00040, Peinf101Scf01075g00001, Peinf101Scf01075g03001, Peinf101Scf01075g04001, Peinf101Scf01077g01018, Peinf101Scf01077g01027, Peinf101Scf01077g05004, Peinf101Scf01077g13019, Peinf101Scf01077g13024, Peinf101Scf01077g13025, Peinf101Scf01077g15004, Peinf101Scf01077g15011,
Peinf101Scf01077g15024, Peinf101Scf01077g17031, Peinf101Scf01077g18014, Peinf101Scf01077g19020, Peinf101Scf01077g20034, Peinf101Scf01078g03006, Peinf101Scf01079g01012, Peinf101Scf01082g00017, Peinf101Scf01082g00020, Peinf101Scf01082g02013, Peinf101Scf01084g00010, Peinf101Scf01093g02005, Peinf101Scf01093g11002, Peinf101Scf01093g12017, Peinf101Scf01093g12018, Peinf101Scf01097g00010, Peinf101Scf01097g02015, Peinf101Scf01097g08014, Peinf101Scf01097g08023, Peinf101Scf01099g01021, Peinf101Scf01099g03015, Peinf101Scf01099g03020, Peinf101Scf01099g04002, Peinf101Scf01100g00007, Peinf101Scf01102g00004,
Peinf101Scf01103g01008, Peinf101Scf01103g05017, Peinf101Scf01105g13008, Peinf101Scf01109g03012, Peinf101Scf01110g00002, Peinf101Scf01110g00010, Peinf101Scf01110g01003, Peinf101Scf01110g04015, Peinf101Scf01117g02012, Peinf101Scf01117g04006, Peinf101Scf01117g10015, Peinf101Scf01117g11016, Peinf101Scf01118g03002, Peinf101Scf01118g05001, Peinf101Scf01118g07003, Peinf101Scf01118g10008, Peinf101Scf01119g00018, Peinf101Scf01119g02012, Peinf101Scf01119g04005, Peinf101Scf01119g07014, Peinf101Scf01119g08004, Peinf101Scf01120g03021, Peinf101Scf01123g00002, Peinf101Scf01123g02001, Peinf101Scf01123g09001,
Peinf101Scf01123g10008, Peinf101Scf01123g12009, Peinf101Scf01123g13007, Peinf101Scf01123g14008, Peinf101Scf01126g02028, Peinf101Scf01129g00011, Peinf101Scf01130g00033, Peinf101Scf01130t00001, Peinf101Scf01134g05001, Peinf101Scf01134g06001, Peinf101Scf01136g05008, Peinf101Scf01139g00007, Peinf101Scf01139g02003, Peinf101Scf01141g00004, Peinf101Scf01142g00018, Peinf101Scf01142g01036, Peinf101Scf01142g01041, Peinf101Scf01142g04016, Peinf101Scf01142g04028, Peinf101Scf01142g04029, Peinf101Scf01142g05036, Peinf101Scf01142g05060, Peinf101Scf01142g05062, Peinf101Scf01142g06025, Peinf101Scf01142g06038,
Peinf101Scf01142g08003, Peinf101Scf01142g08038, Peinf101Scf01142g09036, Peinf101Scf01142g09038, Peinf101Scf01142g10018, Peinf101Scf01143g00014, Peinf101Scf01143g01017, Peinf101Scf01143g02015, Peinf101Scf01145g08011, Peinf101Scf01149g08001, Peinf101Scf01151g00016, Peinf101Scf01151g00024, Peinf101Scf01154g01010, Peinf101Scf01154g01011, Peinf101Scf01154g03021, Peinf101Scf01155g00008, Peinf101Scf01155g03006, Peinf101Scf01155g04023, Peinf101Scf01161g01015, Peinf101Scf01161g01017, Peinf101Scf01161g03028, Peinf101Scf01163g03014, Peinf101Scf01163g04013, Peinf101Scf01164g01019, Peinf101Scf01164g03021,
Peinf101Scf01164g05023, Peinf101Scf01164g06029, Peinf101Scf01164g08001, Peinf101Scf01164g09017, Peinf101Scf01164g10001, Peinf101Scf01166g02018, Peinf101Scf01166g03015, Peinf101Scf01166g04025, Peinf101Scf01166g06028, Peinf101Scf01166g06033, Peinf101Scf01168g02021, Peinf101Scf01168g03002, Peinf101Scf01171g00010, Peinf101Scf01171g01004, Peinf101Scf01171g01008, Peinf101Scf01171g02004, Peinf101Scf01171g02021, Peinf101Scf01171g02034, Peinf101Scf01171g02037, Peinf101Scf01172g00007, Peinf101Scf01172g00012, Peinf101Scf01172g03012, Peinf101Scf01173g02007, Peinf101Scf01173g08011, Peinf101Scf01173g08013,
Peinf101Scf01174g02010, Peinf101Scf01174g05005, Peinf101Scf01174g05006, Peinf101Scf01175g02014, Peinf101Scf01175g03026, Peinf101Scf01175g03039, Peinf101Scf01175g04016, Peinf101Scf01175g06020, Peinf101Scf01175g07026, Peinf101Scf01175g08024, Peinf101Scf01175t02001, Peinf101Scf01177g04013, Peinf101Scf01177g06003, Peinf101Scf01178g00013, Peinf101Scf01178g00014, Peinf101Scf01178g02009, Peinf101Scf01178g04008, Peinf101Scf01178g07010, Peinf101Scf01178t02001, Peinf101Scf01178t02003, Peinf101Scf01179g02010, Peinf101Scf01179g02021, Peinf101Scf01179g02026, Peinf101Scf01179g02028, Peinf101Scf01179g02029,
Peinf101Scf01180g00002, Peinf101Scf01180g02021, Peinf101Scf01180g03027, Peinf101Scf01180g04015, Peinf101Scf01180g06012, Peinf101Scf01180g07039, Peinf101Scf01180g07042, Peinf101Scf01180g09033, Peinf101Scf01182g02021, Peinf101Scf01183g00007, Peinf101Scf01183g00010, Peinf101Scf01186g01020, Peinf101Scf01186g02008, Peinf101Scf01186g02018, Peinf101Scf01186g02027, Peinf101Scf01186g03014, Peinf101Scf01186g03021, Peinf101Scf01186g03024, Peinf101Scf01186g04009, Peinf101Scf01186g05014, Peinf101Scf01186g05020, Peinf101Scf01186g06026, Peinf101Scf01186g07019, Peinf101Scf01186g07037, Peinf101Scf01186g07041,
Peinf101Scf01186t03001, Peinf101Scf01187g01012, Peinf101Scf01187g14008, Peinf101Scf01188g00003, Peinf101Scf01189g02003, Peinf101Scf01189g04035, Peinf101Scf01190g02020, Peinf101Scf01190g02026, Peinf101Scf01190g02029, Peinf101Scf01192g00008, Peinf101Scf01192g02040, Peinf101Scf01192g02045, Peinf101Scf01192g02050, Peinf101Scf01192g03031, Peinf101Scf01192g03034, Peinf101Scf01192g04053, Peinf101Scf01192g06009, Peinf101Scf01192g09006, Peinf101Scf01192g09055, Peinf101Scf01192g09058, Peinf101Scf01193g00011, Peinf101Scf01193g00013, Peinf101Scf01198g00018, Peinf101Scf01198g00019, Peinf101Scf01199g00005,
Peinf101Scf01199g01010, Peinf101Scf01199g02012, Peinf101Scf01199g03004, Peinf101Scf01199g04008, Peinf101Scf01199g12010, Peinf101Scf01200g01003, Peinf101Scf01200g05001, Peinf101Scf01201g00016, Peinf101Scf01201g01018, Peinf101Scf01201g01019, Peinf101Scf01201g03015, Peinf101Scf01201g03020, Peinf101Scf01201g05008, Peinf101Scf01202g00006, Peinf101Scf01202g02003, Peinf101Scf01202g05008, Peinf101Scf01203g02003, Peinf101Scf01203g06011, Peinf101Scf01203g06013, Peinf101Scf01203g08005, Peinf101Scf01203g10014, Peinf101Scf01203g11017, Peinf101Scf01203g13021, Peinf101Scf01203g13024, Peinf101Scf01203g13026,
Peinf101Scf01203g13035, Peinf101Scf01203g14010, Peinf101Scf01203g14012, Peinf101Scf01203g16002, Peinf101Scf01204g00038, Peinf101Scf01205g03029, Peinf101Scf01205g03030, Peinf101Scf01208g02008, Peinf101Scf01208g06004, Peinf101Scf01208g07023, Peinf101Scf01208g08001, Peinf101Scf01208g08002, Peinf101Scf01209g00007, Peinf101Scf01209g00013, Peinf101Scf01214g04045, Peinf101Scf01216g04011, Peinf101Scf01218g01015, Peinf101Scf01218g09015, Peinf101Scf01218g13014, Peinf101Scf01222g01013, Peinf101Scf01224g00006, Peinf101Scf01226g01036, Peinf101Scf01227g00005, Peinf101Scf01230g02002, Peinf101Scf01230g02049,
Peinf101Scf01230g02050, Peinf101Scf01233g00006, Peinf101Scf01234g00010, Peinf101Scf01234g00011, Peinf101Scf01234g02016, Peinf101Scf01234g02023, Peinf101Scf01234g06027, Peinf101Scf01234g08031, Peinf101Scf01234g09001, Peinf101Scf01234g09007, Peinf101Scf01234g10015, Peinf101Scf01234t08001, Peinf101Scf01236g01015, Peinf101Scf01236g02014, Peinf101Scf01241g14009, Peinf101Scf01245g03020, Peinf101Scf01245g03023, Peinf101Scf01245g03027, Peinf101Scf01246g00001, Peinf101Scf01248g03015, Peinf101Scf01251g04002, Peinf101Scf01252g00014, Peinf101Scf01252g01010, Peinf101Scf01252g01013, Peinf101Scf01254g00001,
Peinf101Scf01254g03003, Peinf101Scf01254g04013, Peinf101Scf01254g07002, Peinf101Scf01261g00003, Peinf101Scf01261g00004, Peinf101Scf01262g00020, Peinf101Scf01262g00023, Peinf101Scf01262g01022, Peinf101Scf01262g06016, Peinf101Scf01264g00004, Peinf101Scf01265g01001, Peinf101Scf01265g01019, Peinf101Scf01267g01035, Peinf101Scf01267g01038, Peinf101Scf01267g04028, Peinf101Scf01269g00003, Peinf101Scf01270g00012, Peinf101Scf01271g00004, Peinf101Scf01271g00019, Peinf101Scf01271g01034, Peinf101Scf01271g02040, Peinf101Scf01271g02042, Peinf101Scf01271g03005, Peinf101Scf01271g03042, Peinf101Scf01271g04030,
Peinf101Scf01271g04032, Peinf101Scf01271g04038, Peinf101Scf01271g06007, Peinf101Scf01271g06030, Peinf101Scf01271g06036, Peinf101Scf01271g07008, Peinf101Scf01271g08024, Peinf101Scf01271g08030, Peinf101Scf01271g08036, Peinf101Scf01271g10021, Peinf101Scf01271t00001, Peinf101Scf01271t04001, Peinf101Scf01272g01010, Peinf101Scf01272g03028, Peinf101Scf01272g04033, Peinf101Scf01272g04039, Peinf101Scf01273g00010, Peinf101Scf01275g01003, Peinf101Scf01275g04001, Peinf101Scf01278g05029, Peinf101Scf01278g07022, Peinf101Scf01278g08011, Peinf101Scf01278g09017, Peinf101Scf01278g09059, Peinf101Scf01278t05001,
Peinf101Scf01278t09001, Peinf101Scf01279g02010, Peinf101Scf01281g01001, Peinf101Scf01282g01001, Peinf101Scf01282g01011, Peinf101Scf01283g00012, Peinf101Scf01284g03013, Peinf101Scf01289g05012, Peinf101Scf01289g06004, Peinf101Scf01291g00002, Peinf101Scf01291g00018, Peinf101Scf01292g01024, Peinf101Scf01292g02014, Peinf101Scf01292g02025, Peinf101Scf01292g03014, Peinf101Scf01292g03027, Peinf101Scf01294g01004, Peinf101Scf01294g02004, Peinf101Scf01294g02010, Peinf101Scf01294g02068, Peinf101Scf01294g03014, Peinf101Scf01294g03027, Peinf101Scf01294g03029, Peinf101Scf01294g03038, Peinf101Scf01294g04017,
Peinf101Scf01294g04023, Peinf101Scf01294g04024, Peinf101Scf01294g05004, Peinf101Scf01294g05029, Peinf101Scf01294g05042, Peinf101Scf01294g06037, Peinf101Scf01294g06041, Peinf101Scf01294g06043, Peinf101Scf01294g07063, Peinf101Scf01294g07085, Peinf101Scf01294g07094, Peinf101Scf01294g07095, Peinf101Scf01295g00017, Peinf101Scf01302t02001, Peinf101Scf01303g00012, Peinf101Scf01306g01001, Peinf101Scf01306g01029, Peinf101Scf01307g03001, Peinf101Scf01307g04009, Peinf101Scf01315g00018, Peinf101Scf01317g00011, Peinf101Scf01317g00026, Peinf101Scf01317g01002, Peinf101Scf01317g01015, Peinf101Scf01317g01018,
Peinf101Scf01317g02007, Peinf101Scf01317g04052, Peinf101Scf01317g04055, Peinf101Scf01317g05026, Peinf101Scf01317g07025, Peinf101Scf01317g10018, Peinf101Scf01317g10024, Peinf101Scf01317g11020, Peinf101Scf01317g12069, Peinf101Scf01317g12071, Peinf101Scf01318g08011, Peinf101Scf01318g08012, Peinf101Scf01320g02009, Peinf101Scf01320g06030, Peinf101Scf01326g03006, Peinf101Scf01326g04017, Peinf101Scf01326g05014, Peinf101Scf01326g08001, Peinf101Scf01328g00009, Peinf101Scf01329g04013, Peinf101Scf01329g07012, Peinf101Scf01329g09002, Peinf101Scf01329g09014, Peinf101Scf01329g09015, Peinf101Scf01329g10003,
Peinf101Scf01329g12025, Peinf101Scf01331g01007, Peinf101Scf01331t02002, Peinf101Scf01332g02015, Peinf101Scf01336g00018, Peinf101Scf01336g00022, Peinf101Scf01336g01002, Peinf101Scf01336g02008, Peinf101Scf01336g03015, Peinf101Scf01341g01050, Peinf101Scf01347g01009, Peinf101Scf01347t00002, Peinf101Scf01347t00003, Peinf101Scf01348g01023, Peinf101Scf01348g03021, Peinf101Scf01348g05007, Peinf101Scf01348g07008, Peinf101Scf01349g01006, Peinf101Scf01349g01010, Peinf101Scf01349g01014, Peinf101Scf01349g10002, Peinf101Scf01350g00021, Peinf101Scf01353g01003, Peinf101Scf01353g01018, Peinf101Scf01353g01023,
Peinf101Scf01353g02016, Peinf101Scf01353g02039, Peinf101Scf01353g02044, Peinf101Scf01356g00028, Peinf101Scf01362g00012, Peinf101Scf01365g00001, Peinf101Scf01365g00002, Peinf101Scf01365g02021, Peinf101Scf01365g03019, Peinf101Scf01367g00013, Peinf101Scf01367g05016, Peinf101Scf01368g01006, Peinf101Scf01368g02013, Peinf101Scf01368g02017, Peinf101Scf01368g05001, Peinf101Scf01368g05017, Peinf101Scf01368g06029, Peinf101Scf01368g07012, Peinf101Scf01368g08039, Peinf101Scf01375g01007, Peinf101Scf01376g00007, Peinf101Scf01380g02030, Peinf101Scf01380g02032, Peinf101Scf01380g04029, Peinf101Scf01380g08041,
Peinf101Scf01380g08043, Peinf101Scf01390g00010, Peinf101Scf01392g01011, Peinf101Scf01393g01001, Peinf101Scf01393g02013, Peinf101Scf01393g02016, Peinf101Scf01393g03011, Peinf101Scf01401g00004, Peinf101Scf01401g01040, Peinf101Scf01401g01041, Peinf101Scf01402g02003, Peinf101Scf01409g00021, Peinf101Scf01409g00022, Peinf101Scf01414g01010, Peinf101Scf01416g02008, Peinf101Scf01416g02009, Peinf101Scf01416g02010, Peinf101Scf01416g03010, Peinf101Scf01427g00011, Peinf101Scf01427g01020, Peinf101Scf01427g02033, Peinf101Scf01427g03010, Peinf101Scf01427g06029, Peinf101Scf01427g06032, Peinf101Scf01427g07009,
Peinf101Scf01429g00009, Peinf101Scf01430g00030, Peinf101Scf01432g01014, Peinf101Scf01432g02009, Peinf101Scf01432g02010, Peinf101Scf01436g05017, Peinf101Scf01436g06024, Peinf101Scf01436g09024, Peinf101Scf01436g10015, Peinf101Scf01436g12006, Peinf101Scf01438g00001, Peinf101Scf01438g00014, Peinf101Scf01438g00016, Peinf101Scf01438g01013, Peinf101Scf01438g02014, Peinf101Scf01444g00019, Peinf101Scf01444g01006, Peinf101Scf01444g01007, Peinf101Scf01447g01014, Peinf101Scf01447g01018, Peinf101Scf01447g01022, Peinf101Scf01450g00015, Peinf101Scf01452g00014, Peinf101Scf01452g01020, Peinf101Scf01452g02005,
Peinf101Scf01452g03021, Peinf101Scf01452g05004, Peinf101Scf01452g05007, Peinf101Scf01452g05009, Peinf101Scf01452g05032, Peinf101Scf01452g07004, Peinf101Scf01452g07025, Peinf101Scf01452g11031, Peinf101Scf01452g13030, Peinf101Scf01452g13036, Peinf101Scf01452g14026, Peinf101Scf01452g15014, Peinf101Scf01452g16030, Peinf101Scf01455g00010, Peinf101Scf01458g00005, Peinf101Scf01458g00027, Peinf101Scf01462g00013, Peinf101Scf01462g00016, Peinf101Scf01463g01004, Peinf101Scf01466g01006, Peinf101Scf01468g00003, Peinf101Scf01468g00039, Peinf101Scf01468g01023, Peinf101Scf01468g01031, Peinf101Scf01468g02012,
Peinf101Scf01468g03003, Peinf101Scf01468g03030, Peinf101Scf01468g03032, Peinf101Scf01468g04042, Peinf101Scf01468g04052, Peinf101Scf01468g04061, Peinf101Scf01468g05020, Peinf101Scf01468g05029, Peinf101Scf01468g05037, Peinf101Scf01468g06037, Peinf101Scf01468g06038, Peinf101Scf01468g06052, Peinf101Scf01468g06057, Peinf101Scf01468g07023, Peinf101Scf01468g07031, Peinf101Scf01468g07040, Peinf101Scf01468g08022, Peinf101Scf01468g08056, Peinf101Scf01468g09007, Peinf101Scf01469g00016, Peinf101Scf01469g02001, Peinf101Scf01470g04007, Peinf101Scf01475g02003, Peinf101Scf01475g06013, Peinf101Scf01477g00003,
Peinf101Scf01479g00002, Peinf101Scf01479g01006, Peinf101Scf01480g08001, Peinf101Scf01480g11016, Peinf101Scf01480g11021, Peinf101Scf01482g00026, Peinf101Scf01482g00029, Peinf101Scf01482g00034, Peinf101Scf01482g03021, Peinf101Scf01482g04009, Peinf101Scf01482g04029, Peinf101Scf01482g04037, Peinf101Scf01482g04039, Peinf101Scf01482g05032, Peinf101Scf01482g05046, Peinf101Scf01482g06033, Peinf101Scf01482g06034, Peinf101Scf01482g06040, Peinf101Scf01482g08029, Peinf101Scf01482g08032, Peinf101Scf01482g09022, Peinf101Scf01482g10004, Peinf101Scf01482g10015, Peinf101Scf01482g11029, Peinf101Scf01482g11041,
Peinf101Scf01482g11048, Peinf101Scf01482g14011, Peinf101Scf01482g14028, Peinf101Scf01482g15030, Peinf101Scf01482g15032, Peinf101Scf01482t15001, Peinf101Scf01491g02008, Peinf101Scf01494g00010, Peinf101Scf01499g00003, Peinf101Scf01508g04012, Peinf101Scf01508t01001, Peinf101Scf01510g01019, Peinf101Scf01514g00016, Peinf101Scf01514g00017, Peinf101Scf01514g01019, Peinf101Scf01518g00002, Peinf101Scf01518g00004, Peinf101Scf01519g06018, Peinf101Scf01520g00005, Peinf101Scf01520g00015, Peinf101Scf01528g02020, Peinf101Scf01529g03005, Peinf101Scf01530g01006, Peinf101Scf01533g01011, Peinf101Scf01533g01032,
Peinf101Scf01533g01036, Peinf101Scf01533g01039, Peinf101Scf01533g01051, Peinf101Scf01533g02007, Peinf101Scf01533g03020, Peinf101Scf01533g03043, Peinf101Scf01533g03052, Peinf101Scf01533g04033, Peinf101Scf01533g04036, Peinf101Scf01533g05013, Peinf101Scf01533g05052, Peinf101Scf01533g05064, Peinf101Scf01533g05066, Peinf101Scf01533g05067, Peinf101Scf01533g05079, Peinf101Scf01533g05089, Peinf101Scf01537g01033, Peinf101Scf01537g01040, Peinf101Scf01537g01041, Peinf101Scf01538g00001, Peinf101Scf01539g02007, Peinf101Scf01539g04008, Peinf101Scf01539t05001, Peinf101Scf01543g00042, Peinf101Scf01544g01011,
Peinf101Scf01550g00006, Peinf101Scf01550g00012, Peinf101Scf01553g00001, Peinf101Scf01553g00011, Peinf101Scf01553g04014, Peinf101Scf01556g01036, Peinf101Scf01556g02022, Peinf101Scf01556g03012, Peinf101Scf01556g03045, Peinf101Scf01556g04024, Peinf101Scf01556g05030, Peinf101Scf01556g06009, Peinf101Scf01556g07007, Peinf101Scf01556g09007, Peinf101Scf01556g09036, Peinf101Scf01556g10001, Peinf101Scf01556g11063, Peinf101Scf01557g00002, Peinf101Scf01559g01005, Peinf101Scf01559g01017, Peinf101Scf01560g00005, Peinf101Scf01563g01003, Peinf101Scf01565g01011, Peinf101Scf01565g02010, Peinf101Scf01567g00012,
Peinf101Scf01567g02010, Peinf101Scf01568g01018, Peinf101Scf01570g00027, Peinf101Scf01574g00006, Peinf101Scf01574g02001, Peinf101Scf01577g04007, Peinf101Scf01577g04010, Peinf101Scf01577g05001, Peinf101Scf01577g05011, Peinf101Scf01579g02012, Peinf101Scf01580g01004, Peinf101Scf01580g05003, Peinf101Scf01586g02005, Peinf101Scf01590g01001, Peinf101Scf01590g01016, Peinf101Scf01590g05015, Peinf101Scf01593g03015, Peinf101Scf01593g04023, Peinf101Scf01595g06006, Peinf101Scf01595g09009, Peinf101Scf01601g00020, Peinf101Scf01602g00006, Peinf101Scf01602g02002, Peinf101Scf01602g02010, Peinf101Scf01602g04027,
Peinf101Scf01604g00018, Peinf101Scf01605g07010, Peinf101Scf01605g08001, Peinf101Scf01609g02014, Peinf101Scf01609g02036, Peinf101Scf01611g02006, Peinf101Scf01611g03016, Peinf101Scf01625g00004, Peinf101Scf01626g06013, Peinf101Scf01631g01033, Peinf101Scf01631g01036, Peinf101Scf01631g01048, Peinf101Scf01632g01020, Peinf101Scf01632g03026, Peinf101Scf01632g03028, Peinf101Scf01632g04024, Peinf101Scf01632g04028, Peinf101Scf01632g04033, Peinf101Scf01632g04035, Peinf101Scf01632g06032, Peinf101Scf01632g07009, Peinf101Scf01633g01001, Peinf101Scf01633g02030, Peinf101Scf01633g02033, Peinf101Scf01633g04034,
Peinf101Scf01633g05014, Peinf101Scf01633g05019, Peinf101Scf01633g06030, Peinf101Scf01633g06043, Peinf101Scf01633g09044, Peinf101Scf01633g09046, Peinf101Scf01633g10030, Peinf101Scf01633g11052, Peinf101Scf01633g11062, Peinf101Scf01633g11065, Peinf101Scf01633g11070, Peinf101Scf01636g00011, Peinf101Scf01642g01002, Peinf101Scf01642g01022, Peinf101Scf01642g01025, Peinf101Scf01642g01026, Peinf101Scf01642g03017, Peinf101Scf01642g04013, Peinf101Scf01645g01008, Peinf101Scf01645g01031, Peinf101Scf01645g01035, Peinf101Scf01645g01044, Peinf101Scf01646g00003, Peinf101Scf01648g03014, Peinf101Scf01648g05014,
Peinf101Scf01648g05023, Peinf101Scf01648g05024, Peinf101Scf01648g06002, Peinf101Scf01648g06018, Peinf101Scf01652g00021, Peinf101Scf01654g00015, Peinf101Scf01658g01013, Peinf101Scf01659g00014, Peinf101Scf01659g00015, Peinf101Scf01659g02010, Peinf101Scf01662g02017, Peinf101Scf01663g01026, Peinf101Scf01666g01017, Peinf101Scf01666g01019, Peinf101Scf01666g02003, Peinf101Scf01666g02028, Peinf101Scf01668g00016, Peinf101Scf01671g03033, Peinf101Scf01673g00015, Peinf101Scf01673g02010, Peinf101Scf01674g00019, Peinf101Scf01674g02024, Peinf101Scf01676g01016, Peinf101Scf01676g02009, Peinf101Scf01687g00008,
Peinf101Scf01687g00026, Peinf101Scf01688g02039, Peinf101Scf01689g00014, Peinf101Scf01689g00019, Peinf101Scf01697g00007, Peinf101Scf01701g02031, Peinf101Scf01701g04001, Peinf101Scf01701g04010, Peinf101Scf01703g00013, Peinf101Scf01703g01018, Peinf101Scf01703g01019, Peinf101Scf01705g00002, Peinf101Scf01707g00004, Peinf101Scf01709g00007, Peinf101Scf01709g01015, Peinf101Scf01717g02008, Peinf101Scf01720g03001, Peinf101Scf01724g00011, Peinf101Scf01724g01013, Peinf101Scf01724g02025, Peinf101Scf01724g02034, Peinf101Scf01724g05019, Peinf101Scf01725g00035, Peinf101Scf01726g01009, Peinf101Scf01730g00033,
Peinf101Scf01730g00040, Peinf101Scf01732g06002, Peinf101Scf01734g01030, Peinf101Scf01734g02028, Peinf101Scf01734g03037, Peinf101Scf01734g03041, Peinf101Scf01734g04041, Peinf101Scf01734g05021, Peinf101Scf01734g06041, Peinf101Scf01737g01007, Peinf101Scf01737g02018, Peinf101Scf01737g03039, Peinf101Scf01738g06002, Peinf101Scf01738g06007, Peinf101Scf01739g00002, Peinf101Scf01740g00004, Peinf101Scf01740g04017, Peinf101Scf01741g00011, Peinf101Scf01741g03014, Peinf101Scf01741t00001, Peinf101Scf01743g01009, Peinf101Scf01743g01010, Peinf101Scf01748g00023, Peinf101Scf01749g00003, Peinf101Scf01749g00010,
Peinf101Scf01751g03004, Peinf101Scf01755g00026, Peinf101Scf01755g00027, Peinf101Scf01755g00030, Peinf101Scf01756g01034, Peinf101Scf01760g02036, Peinf101Scf01767g01062, Peinf101Scf01770g01020, Peinf101Scf01772g02018, Peinf101Scf01775g00006, Peinf101Scf01775g01022, Peinf101Scf01775g02013, Peinf101Scf01775g02026, Peinf101Scf01775g02034, Peinf101Scf01775g02037, Peinf101Scf01775g03021, Peinf101Scf01775g03024, Peinf101Scf01775g04023, Peinf101Scf01775g04036, Peinf101Scf01775g06010, Peinf101Scf01775g07011, Peinf101Scf01775g07012, Peinf101Scf01775g10019, Peinf101Scf01775g10044, Peinf101Scf01775g10051,
Peinf101Scf01775g10053, Peinf101Scf01777g01012, Peinf101Scf01778g00004, Peinf101Scf01784g01001, Peinf101Scf01784g02023, Peinf101Scf01786g04006, Peinf101Scf01786g05022, Peinf101Scf01786g05031, Peinf101Scf01786g05033, Peinf101Scf01786g07036, Peinf101Scf01786g08008, Peinf101Scf01786g09003, Peinf101Scf01786g09043, Peinf101Scf01786g09068, Peinf101Scf01786t05001, Peinf101Scf01788g00008, Peinf101Scf01793g00007, Peinf101Scf01793g01010, Peinf101Scf01794g01009, Peinf101Scf01794g03016, Peinf101Scf01794g03019, Peinf101Scf01794g03021, Peinf101Scf01794g05022, Peinf101Scf01794g05027, Peinf101Scf01794g05028
